Organism: Yarrowia lipolytica CLIB122. Proteins placed by automatic annotation (unreviewed entries).

Sub-pathway: L-lysine from L-alpha-aminoadipate (fungal route)
Step 1 of 3: L-2-aminoadipate reductase (EC 1.2.1.95); L-aminoadipate-semialdehyde dehydrogenase (EC 1.2.1.31). Genes: YALI0_E06457g (Q6C6T5)
  (S)-2-amino-6-oxohexanoate + AMP + diphosphate + NADP(+) = L-2-aminoadipate + NADPH + ATP + H(+) [RHEA:46936]
  (S)-2-amino-6-oxohexanoate + NADP(+) + H2O = L-2-aminoadipate + NADPH + 2 H(+) [RHEA:12304]
  (S)-2-amino-6-oxohexanoate + NAD(+) + H2O = L-2-aminoadipate + NADH + 2 H(+) [RHEA:12308]

Pathway: L-lysine biosynthesis via AAA pathway (amino-acid biosynthesis) in Yarrowia lipolytica CLIB122.
